Organism: Fragaria vesca
Source: PlantRegMap
Method: promoter motif matches that lie in conserved elements or pass the FunTFBS conservation filter

Targets with a functional binding site (FunTFBS) (4):
gene01492-v1.0-hybrid, gene07048-v1.0-hybrid, gene19636-v1.0-hybrid, gene20901-v1.0-hybrid

Targets with a motif in a conserved element (23):
gene03963-v1.0-hybrid, gene04870-v1.0-hybrid, gene05178-v1.0-hybrid, gene05308-v1.0-hybrid, gene05309-v1.0-hybrid, gene09435-v1.0-hybrid, gene09436-v1.0-hybrid, gene10481-v1.0-hybrid, gene12172-v1.0-hybrid, gene13391-v1.0-hybrid, gene15106-v1.0-hybrid, gene15159-v1.0-hybrid, gene15230-v1.0-hybrid, gene17468-v1.0-hybrid, gene17707-v1.0-hybrid, gene17709-v1.0-hybrid, gene21146-v1.0-hybrid, gene21147-v1.0-hybrid, gene21152-v1.0-hybrid, gene21498-v1.0-hybrid, gene22591-v1.0-hybrid, gene26423-v1.0-hybrid, gene31624-v1.0-hybrid

Regulon: gene00431-v1.0-hybrid targets
